Pathway: Polycomb repressive complex - Drepanopeziza brunnea
KEGG pathway mbe03083
Organism: Drepanopeziza brunnea (Eukaryotes > Fungi > Ascomycetes > Leotiomycetes)
Genes are placed on KEGG's reference pathway by orthology. The organism may not use every step.
Class: Genetic Information Processing > Chromosome

[Genes]
* MBM_03677: SCF complex subunit Skp1 [K03094]
* MBM_05941: casein kinase II regulatory subunit [K03115]
* MBM_09783: casein kinase II beta subunit [K03115]
* MBM_03926: histone deacetylase RpdA/Rpd3 [K06067; EC 3.5.1.98]
* MBM_02977: ubiquitin-conjugating enzyme E2 [K06689; EC 2.3.2.23]
* MBM_06944: histone-binding protein RBBP4 [K10752]
* MBM_02877: polycomb protein EED [K11462]
* MBM_08725: DDB1- and CUL4-associated factor 7 [K11805]
* MBM_08527: putative ubiquitin carboxy terminal hydrolase [K11838; EC 3.4.19.12]
* MBM_07208: pre-rRNA-processing protein IPI1 [K14827]
* MBM_01293: COMPASS component SWD3 [K14963]
